Taurine and hypotaurine metabolism - Anaeromyxobacter sp. Fw109-5
KEGG pathway afw00430
Organism: Anaeromyxobacter sp. Fw109-5 (Prokaryotes > Bacteria > Myxococcota > Anaeromyxobacter)
Derived from the reference map by orthology, which does not show that the pathway is active here.
Class: Metabolism > Metabolism of other amino acids

Phosphate acetyltransferase-acetate kinase pathway, acetyl-CoA => acetate (module M00579, complete in this genome)
(1) Acetyl-CoA <=> Acetyl phosphate. Acetyl-CoA + Orthophosphate <=> CoA + Acetyl phosphate (R00230, EC 2.3.1.8). Catalysed by phosphate acetyltransferase: Anae109_3100.
(2) Acetyl phosphate <=> Acetate. ATP + Acetate <=> ADP + Acetyl phosphate (R00315, EC 2.7.2.1). Catalysed by acetate kinase: Anae109_1591, Anae109_3099.

Further reactions
- Taurine => 5-L-Glutamyl-taurine. (5-L-Glutamyl)-peptide + Taurine <=> Peptide + 5-L-Glutamyl-taurine (R01687, EC 2.3.2.2). Catalysed by gamma-glutamyltranspeptidase / glutathione hydrolase: Anae109_0464.

Modules complete in this genome
- Phosphate acetyltransferase-acetate kinase pathway, acetyl-CoA => acetate (M00579)
